# Ubiquinone and other terpenoid-quinone biosynthesis - Lactobacillus xylocopicola
KEGG pathway lxo00130
Organism: Lactobacillus xylocopicola (Prokaryotes > Bacteria > Bacilli > Lactobacillus)
Genes are placed on KEGG's reference pathway by orthology. The organism may not use every step.
Class: Metabolism > Metabolism of cofactors and vitamins

## Reactions
* Phylloquinone => Phylloquinol. Phylloquinone + NADH + H+ <=> Phylloquinol + NAD+ (R03816, EC 1.6.5.2). Catalysed by NAD(P)H dehydrogenase (quinone): KIM322_10420.
* Menaquinone => Menaquinol. Menaquinone + H+ + NADH <=> Menaquinol + NAD+ (R02964, EC 1.6.5.2). Catalysed by NAD(P)H dehydrogenase (quinone): KIM322_10420.
